MapMan bin: External stimuli response > symbiont > solute transport > lipid transporter (STR)
Species: Eragrostis curvula
Database: MapMan bin assignment (PLAZA 5.0)
Identifier: 26.10.4.1
Parent bin: External stimuli response > symbiont > solute transport

Genes assigned to this bin (2):
- EJB05_08637
- EJB05_17281
